Tetrahydrofolate interconversion in Maribacter arcticus

Class: One-carbon metabolism. Proteins placed by automatic annotation (unreviewed entries).

Member: glycine hydroxymethyltransferase (EC 2.1.2.1). Genes: glyA (SAMN05660866_03160, A0A1T5DW46)
  (6R)-5,10-methylene-5,6,7,8-tetrahydrofolate + glycine + H2O = (6S)-5,6,7,8-tetrahydrofolate + L-serine [RHEA:15481]
Member: methylenetetrahydrofolate reductase (NADH) (EC 1.5.1.54); methylenetetrahydrofolate reductase [NAD(P)H] (EC 1.5.1.20). Genes: SAMN05660866_02902 (A0A1T5DGL7)
  (6S)-5-methyl-5,6,7,8-tetrahydrofolate + NAD(+) = (6R)-5,10-methylene-5,6,7,8-tetrahydrofolate + NADH + H(+) [RHEA:19821]
Member: methylenetetrahydrofolate dehydrogenase (NADP(+)) (EC 1.5.1.5); methenyltetrahydrofolate cyclohydrolase (EC 3.5.4.9). Genes: folD (SAMN05660866_00078, A0A1T4ZQK2)
  (6R)-5,10-methylene-5,6,7,8-tetrahydrofolate + NADP(+) = (6R)-5,10-methenyltetrahydrofolate + NADPH [RHEA:22812]
  (6R)-5,10-methenyltetrahydrofolate + H2O = (6R)-10-formyltetrahydrofolate + H(+) [RHEA:23700]
